Prephenate biosynthesis in Lipomyces starkeyi NRRL Y-11557

Class: Metabolic intermediate biosynthesis. Proteins placed by automatic annotation (unreviewed entries).

Sub-pathway: prephenate from chorismate
Step 1 of 1: chorismate mutase (EC 5.4.99.5). Genes: LIPSTDRAFT_47565 (A0A1E3QFZ9)
  chorismate = prephenate [RHEA:13897]
